Organism: Rousettus aegyptiacus. Proteins placed by automatic annotation (unreviewed entries).

Sub-pathway: creatine from L-arginine and glycine
Step 1 of 2: glycine amidinotransferase (EC 2.1.4.1). Genes: HJG63_005497 (A0A7J8IKA7)
  L-arginine + glycine = guanidinoacetate + L-ornithine [RHEA:13201]
  4-aminobutanoate + L-arginine = 4-guanidinobutanoate + L-ornithine [RHEA:75939]
  beta-alanine + L-arginine = 3-guanidinopropanoate + L-ornithine [RHEA:75943]
  taurine + L-arginine = taurocyamine + L-ornithine [RHEA:75947]
Step 1 of 2: glycine amidinotransferase (EC 2.1.4.1). Genes: HJG63_005497 (A0A7J8IJ27)
  L-arginine + glycine = guanidinoacetate + L-ornithine [RHEA:13201]
  beta-alanine + L-arginine = 3-guanidinopropanoate + L-ornithine [RHEA:75943]
  4-aminobutanoate + L-arginine = 4-guanidinobutanoate + L-ornithine [RHEA:75939]
  taurine + L-arginine = taurocyamine + L-ornithine [RHEA:75947]
Step 1 of 2: glycine amidinotransferase (EC 2.1.4.1). Genes: HJG63_005497 (A0A7J8IJ31)
  L-arginine + glycine = guanidinoacetate + L-ornithine [RHEA:13201]
  beta-alanine + L-arginine = 3-guanidinopropanoate + L-ornithine [RHEA:75943]
  taurine + L-arginine = taurocyamine + L-ornithine [RHEA:75947]
  4-aminobutanoate + L-arginine = 4-guanidinobutanoate + L-ornithine [RHEA:75939]
Step 2 of 2: guanidinoacetate N-methyltransferase (EC 2.1.1.2). Genes: HJG63_005459 (A0A7J8BQE1)
  guanidinoacetate + S-adenosyl-L-methionine = creatine + S-adenosyl-L-homocysteine + H(+) [RHEA:10656]

Not placed at a step:
Other members. Genes: HJG63_005459 (A0A7J8BQQ9)

Pathway: creatine biosynthesis (amine and polyamine biosynthesis) in Rousettus aegyptiacus.
